Tetrahydrofolate biosynthesis in Fusarium euwallaceae

Class: Cofactor biosynthesis. Proteins placed by automatic annotation (unreviewed entries).

Sub-pathway: 4-aminobenzoate from chorismate
Step 1 of 2: aminodeoxychorismate synthase (EC 2.6.1.85). Genes: BHE90_013368 (A0A430L8Z0)
  chorismate + L-glutamine = 4-amino-4-deoxychorismate + L-glutamate [RHEA:11672]

Sub-pathway: 7,8-dihydrofolate from 2-amino-4-hydroxy-6-hydroxymethyl-7,8-dihydropteridine diphosphate and 4-aminobenzoate
Step 1 of 2: dihydropteroate synthase (EC 2.5.1.15); 2-amino-4-hydroxy-6-hydroxymethyldihydropteridine diphosphokinase (EC 2.7.6.3); dihydroneopterin aldolase (EC 4.1.2.25). Genes: BHE90_015055 (A0A430L485)
  (7,8-dihydropterin-6-yl)methyl diphosphate + 4-aminobenzoate = 7,8-dihydropteroate + diphosphate [RHEA:19949]
  6-hydroxymethyl-7,8-dihydropterin + ATP = (7,8-dihydropterin-6-yl)methyl diphosphate + AMP + H(+) [RHEA:11412]
  7,8-dihydroneopterin = 6-hydroxymethyl-7,8-dihydropterin + glycolaldehyde [RHEA:10540]

Not placed at a step:
Other members. Genes: BHE90_010954 (A0A430LFU6)
